Organism: Spirosoma linguale DSM 74. Proteins placed by automatic annotation (unreviewed entries).

Sub-pathway: L-glutamate from L-proline
Step 2 of 2: L-glutamate gamma-semialdehyde dehydrogenase (EC 1.2.1.88). Genes: Slin_5523 (D2QG26)
  L-glutamate 5-semialdehyde + NAD(+) + H2O = L-glutamate + NADH + 2 H(+) [RHEA:30235]

Pathway: L-proline degradation into L-glutamate (amino-acid degradation) in Spirosoma linguale DSM 74.
